Organism: Sclerotinia borealis F-4128. Proteins placed by automatic annotation (unreviewed entries).

Sub-pathway: alpha-D-mannose 1-phosphate from D-fructose 6-phosphate
Step 1 of 2: mannose-6-phosphate isomerase (EC 5.3.1.8). Genes: SBOR_2762 (W9CM05), SBOR_1418 (W9CUI7)
  D-mannose 6-phosphate = D-fructose 6-phosphate [RHEA:12356]
Step 2 of 2: phosphomannomutase (EC 5.4.2.8). Genes: SBOR_0320 (W9CXA3)
  alpha-D-mannose 1-phosphate = D-mannose 6-phosphate [RHEA:11140]

Sub-pathway: GDP-alpha-D-mannose from alpha-D-mannose 1-phosphate (GTP route)
Step 1 of 1: mannose-1-phosphate guanylyltransferase (EC 2.7.7.13). Genes: SBOR_0229 (W9CXH8)
  alpha-D-mannose 1-phosphate + GTP + H(+) = GDP-alpha-D-mannose + diphosphate [RHEA:15229]

Pathway: GDP-alpha-D-mannose biosynthesis (nucleotide-sugar biosynthesis) in Sclerotinia borealis F-4128.
